Bacteriochlorophyll biosynthesis in Fulvimarina manganoxydans

Class: Porphyrin-containing compound metabolism. Proteins placed by automatic annotation (unreviewed entries).

Other members. Genes: SAMN06297251_1297 (A0A1W2EN54)
